Glyoxylate and dicarboxylate metabolism - Salinivibrio proteolyticus
KEGG pathway spro00630
Organism: Salinivibrio proteolyticus (Prokaryotes > Bacteria > other Gammaproteobacteria > Salinivibrio)
Derived from the reference map by orthology, which does not show that the pathway is active here.
Class: Metabolism > Carbohydrate metabolism

Glyoxylate cycle (module M00012, complete in this genome)
1) Acetyl-CoA + Oxaloacetate <=> Citrate. Citrate + CoA <=> Acetyl-CoA + H2O + Oxaloacetate (R00351, EC 2.3.3.1, 2.3.3.5). Catalysed by citrate synthase: N7E60_05100; 2-methylcitrate synthase: prpC (N7E60_06210).
2) Citrate <=> cis-Aconitate. Citrate <=> cis-Aconitate + H2O (R01325, EC 4.2.1.3). Catalysed by aconitate hydratase 2 / 2-methylisocitrate dehydratase: acnB (N7E60_02390); aconitate hydratase A / 2-methylisocitrate dehydratase: acnA (N7E60_14765).
3) cis-Aconitate <=> Isocitrate. Isocitrate <=> cis-Aconitate + H2O (R01900, EC 4.2.1.3). Catalysed by aconitate hydratase 2 / 2-methylisocitrate dehydratase: acnB; aconitate hydratase A / 2-methylisocitrate dehydratase: acnA.
4) Isocitrate => Glyoxylate. Isocitrate <=> Succinate + Glyoxylate (R00479, EC 4.1.3.1). Catalysed by isocitrate/methylisocitrate lyase: aceA (N7E60_11220).
5) Acetyl-CoA + Glyoxylate <=> (S)-Malate. (S)-Malate + CoA <=> Acetyl-CoA + H2O + Glyoxylate (R00472, EC 2.3.3.9). Catalysed by malate synthase: aceB (N7E60_11225).
6) (S)-Malate <=> Oxaloacetate. (S)-Malate + NAD+ <=> Oxaloacetate + NADH + H+ (R00342, EC 1.1.1.37). Catalysed by malate dehydrogenase: mdh (N7E60_12435).

Further reactions
  Acetyl-CoA => Acetoacetyl-CoA. 2 Acetyl-CoA <=> CoA + Acetoacetyl-CoA (R00238, EC 2.3.1.9). Catalysed by acetyl-CoA C-acetyltransferase: N7E60_03315.
  Acetoacetyl-CoA => (R)-3-Hydroxybutanoyl-CoA. (R)-3-Hydroxybutanoyl-CoA + NADP+ <=> Acetoacetyl-CoA + NADPH + H+ (R01977, EC 1.1.1.36). Catalysed by acetoacetyl-CoA reductase: N7E60_03320.
  2-Phosphoglycolate => Glycolate. 2-Phosphoglycolate + H2O <=> Glycolate + Orthophosphate (R01334, EC 3.1.3.18). Catalysed by phosphoglycolate phosphatase: N7E60_01270, N7E60_09200, N7E60_14420.
  Glyoxylate + L-Glutamate => 2-Oxoglutarate + Glycine. Glycine + 2-Oxoglutarate <=> Glyoxylate + L-Glutamate (R00372, EC 2.6.1.44). Catalysed by alanine-glyoxylate transaminase / serine-glyoxylate transaminase / serine-pyruvate transaminase: N7E60_01695.
  Glyoxylate => Glycine. L-Alanine + Glyoxylate <=> Pyruvate + Glycine (R00369, EC 2.6.1.44). Catalysed by alanine-glyoxylate transaminase / serine-glyoxylate transaminase / serine-pyruvate transaminase: N7E60_01695.
  Glycine => L-Serine. 5,10-Methylenetetrahydrofolate + Glycine + H2O <=> Tetrahydrofolate + L-Serine (R00945, EC 2.1.2.1). Catalysed by glycine hydroxymethyltransferase: N7E60_10990, N7E60_17015.
  L-Serine + Glyoxylate <=> Hydroxypyruvate + Glycine (R00588, EC 2.6.1.45). Catalysed by alanine-glyoxylate transaminase / serine-glyoxylate transaminase / serine-pyruvate transaminase: N7E60_01695.
  Hydroxypyruvate => D-Glycerate. D-Glycerate + NAD+ <=> Hydroxypyruvate + NADH + H+ (R01388, EC 1.1.1.29). Catalysed by glycerate dehydrogenase: N7E60_12360.
  Glycine => Ammonia. Glycine + Tetrahydrofolate + NAD+ <=> 5,10-Methylenetetrahydrofolate + Ammonia + CO2 + NADH + H+ (R01221, EC 1.4.1.27). Catalysed by glycine cleavage system P protein (glycine dehydrogenase): gcvP (N7E60_17025); dihydrolipoyl dehydrogenase: N7E60_01195, lpdA (N7E60_02375); glycine cleavage system T protein (aminomethyltransferase): gcvT (N7E60_17000); glycine cleavage system H protein: gcvH (N7E60_02830), gcvH (N7E60_17020).
  Glycolate <=> Glyoxylate. Glycolate + NAD+ <=> Glyoxylate + NADH + H+ (R00717, EC 1.1.1.29). Catalysed by glycerate dehydrogenase: N7E60_12360.
  L-Glutamate => L-Glutamine. ATP + L-Glutamate + Ammonia <=> ADP + Orthophosphate + L-Glutamine (R00253, EC 6.3.1.2). Catalysed by glutamine synthetase: glnA (N7E60_13440).
  D-Glycerate => 2-Phospho-D-glycerate. D-Glycerate + ATP <=> 2-Phospho-D-glycerate + ADP (R08572, EC 2.7.1.165). Catalysed by glycerate 2-kinase: N7E60_02395.
  Acetate => Acetyl-CoA. ATP + Acetate + CoA <=> AMP + Diphosphate + Acetyl-CoA (R00235, EC 6.2.1.1). Catalysed by acetyl-CoA synthetase: acs (N7E60_13075).
  4-Hydroxy-2-oxoglutarate <=> Pyruvate + Glyoxylate (R00470, EC 4.1.3.42). Catalysed by 2-dehydro-3-deoxyphosphogluconate aldolase / (4S)-4-hydroxy-2-oxoglutarate aldolase: N7E60_17120.
  N-Formylderivatives => Formate. 10-Formyltetrahydrofolate + H2O <=> Formate + Tetrahydrofolate (R00944, EC 3.5.1.10). Catalysed by formyltetrahydrofolate deformylase: purU (N7E60_05190).

Modules complete in this genome
  Glyoxylate cycle (M00012)
  Glycine cleavage system (M00621)
